Nitrotoluene degradation in Azospirillum sp. (strain B510)
Subsystem of Path2Models BMID000000141820, a genome-scale metabolic model of Azospirillum sp. (strain B510). It holds 4 reactions and 5 genes.
The model assigns no subsystems; reactions are grouped by the KEGG pathway of their KEGG reaction, so a group may be only a fragment of its pathway. Arrows are two-way because the pipeline did not curate directions.

1. R08034 (MNXR17778_i), EC 1.12.7.2, 1.12.99.6, 1.2.7.1, 1.2.7.4, 1.2.99.2, 2.1.1.245
   2,4-Diamino-6-nitrotoluene <=> 2,4-Diamino-6-hydroxylaminotoluene  (intracellular)
   Genes: AZL_c02250 or AZL_c02270 or AZL_c01990 or AZL_c02000

2. R08042 (MNXR17785_i), EC 1.-.-.-
   H2O + 2-hydroxylamino-4,6-dinitrotoluene + 2 NAD(+) <=> 2 H(+) + 2 NADH(2-) + 2,4,6-trinitrotoluene  (intracellular)
   Genes: AZL_006590

3. R08017 (MNXR17762_i), EC 1.-.-.-
   2 H(+) + 2 NADH(2-) + 2,4,6-trinitrotoluene <=> 4-hydroxylamino-2,6-dinitrotoluene + H2O + 2 NAD(+)  (intracellular)
   Genes: AZL_006590

4. R08014 (MNXR8970_i), EC 1.-.-.-, 1.7.1.-
   2 H(+) + 2,4,6-trinitrotoluene + 2 NADPH <=> 4-hydroxylamino-2,6-dinitrotoluene + H2O + 2 NADP(+)  (intracellular)
   Genes: AZL_006590